# Protein biosynthesis > translation initiation > mRNA loading > eIF4F mRNA unwinding complex > component eIF4E

Organism: Punica granatum
Source: MapMan bin assignment (PLAZA 5.0)

Genes assigned to this bin (1):
- PGR042G0844

Identifier: 17.4.2.3.1
Parent bin: Protein biosynthesis > translation initiation > mRNA loading > eIF4F mRNA unwinding complex
